GMP biosynthesis in Panthera tigris altaica

Class: Purine metabolism. Proteins placed by automatic annotation (unreviewed entries).

Sub-pathway: GMP from XMP (L-Gln route)
Step 1 of 1: GMP synthase (glutamine-hydrolyzing) (EC 6.3.5.2). Genes: ENSPTIG00000012623.1 (A0A8C9K3Q4)
  XMP + L-glutamine + ATP + H2O = GMP + L-glutamate + AMP + diphosphate + 2 H(+) [RHEA:11680]
